Thiamine diphosphate biosynthesis in Trabulsiella odontotermitis

Class: Cofactor biosynthesis. Proteins placed by automatic annotation (unreviewed entries).

Sub-pathway: 4-methyl-5-(2-phosphoethyl)-thiazole from 5-(2-hydroxyethyl)-4-methylthiazole
Step 1 of 1: hydroxyethylthiazole kinase (EC 2.7.1.50). Genes: thiM (GM31_07670, A0A0L0H0N1)
  5-(2-hydroxyethyl)-4-methylthiazole + ATP = 4-methyl-5-(2-phosphooxyethyl)-thiazole + ADP + H(+) [RHEA:24212]

Sub-pathway: thiamine phosphate from 4-amino-2-methyl-5-diphosphomethylpyrimidine and 4-methyl-5-(2-phosphoethyl)-thiazole
Step 1 of 1: thiamine phosphate synthase (EC 2.5.1.3). Genes: thiE (GM31_10280, A0A0L0GJV9)
  2-(2-carboxy-4-methylthiazol-5-yl)ethyl phosphate + 4-amino-2-methyl-5-(diphosphooxymethyl)pyrimidine + 2 H(+) = thiamine phosphate + CO2 + diphosphate [RHEA:47848]
  4-methyl-5-(2-phosphooxyethyl)-thiazole + 4-amino-2-methyl-5-(diphosphooxymethyl)pyrimidine + H(+) = thiamine phosphate + diphosphate [RHEA:22328]
  2-[(2R,5Z)-2-carboxy-4-methylthiazol-5(2H)-ylidene]ethyl phosphate + 4-amino-2-methyl-5-(diphosphooxymethyl)pyrimidine + 2 H(+) = thiamine phosphate + CO2 + diphosphate [RHEA:47844]

Sub-pathway: thiamine diphosphate from thiamine phosphate
Step 1 of 1: thiamine-phosphate kinase (EC 2.7.4.16). Genes: thiL (GM31_03870, A0A0L0H2W1)
  thiamine phosphate + ATP = thiamine diphosphate + ADP [RHEA:15913]

Not placed at a step:
Member: tRNA uracil 4-sulfurtransferase (EC 2.8.1.4). Genes: thiI (GM31_03840, A0A0L0H3J0)
  [ThiI sulfur-carrier protein]-S-sulfanyl-L-cysteine + a uridine in tRNA + 2 reduced [2Fe-2S]-[ferredoxin] + ATP + H(+) = [ThiI sulfur-carrier protein]-L-cysteine + a 4-thiouridine in tRNA + 2 oxidized [2Fe-2S]-[ferredoxin] + AMP + diphosphate [RHEA:24176]
  [ThiS sulfur-carrier protein]-C-terminal Gly-Gly-AMP + S-sulfanyl-L-cysteinyl-[cysteine desulfurase] + AH2 = [ThiS sulfur-carrier protein]-C-terminal-Gly-aminoethanethioate + L-cysteinyl-[cysteine desulfurase] + A + AMP + 2 H(+) [RHEA:43340]
Member: phosphomethylpyrimidine synthase (EC 4.1.99.17). Genes: thiC (GM31_10285, A0A0L0GIJ2)
  5-amino-1-(5-phospho-beta-D-ribosyl)imidazole + S-adenosyl-L-methionine = 4-amino-2-methyl-5-(phosphooxymethyl)pyrimidine + CO + 5'-deoxyadenosine + formate + L-methionine + 3 H(+) [RHEA:24840]
Member: thiazole synthase (EC 2.8.1.10). Genes: thiG (GM31_10265, A0A0L0GHV7)
  [ThiS sulfur-carrier protein]-C-terminal-Gly-aminoethanethioate + 2-iminoacetate + 1-deoxy-D-xylulose 5-phosphate = [ThiS sulfur-carrier protein]-C-terminal Gly-Gly + 2-[(2R,5Z)-2-carboxy-4-methylthiazol-5(2H)-ylidene]ethyl phosphate + 2 H2O + H(+) [RHEA:26297]
Other members. Genes: GM31_07665 (A0A0L0GX53)
